Ligand: AMBN
Organism: Equus caballus

Receptors in cell-cell communication lists:
- CD63: listed by ConnectomeDB2025; inferred from the human pair; PMID 17708745, 21149578